Phenylalanine metabolism in Enterococcus hirae ATCC 9790
Subsystem of AGORA2 Enterococcus hirae ATCC 9790, a genome-scale metabolic model of Enterococcus hirae ATCC 9790, version 2.01. It holds 11 reactions and 13 genes.

- D-Erythrose 4-phosphate + H2O + Phosphoenolpyruvate → 2-Dehydro-3-deoxy-D-arabino-heptonate 7-phosphate + phosphate in the cytosol. 3-deoxy-D-arabino-heptulosonate 7-phosphate synthetase (EC 4.1.2.15), encoded by unknown genes and g.27747.CDS.432.
- 2-Dehydro-3-deoxy-D-arabino-heptonate 7-phosphate → 3-Dehydroquinate + phosphate in the cytosol. 3-dehydroquinate synthase (EC 4.2.3.4), encoded by g.27747.CDS.425.
- 3-Dehydroquinate → 3-Dehydroshikimate + H2O in the cytosol. 3-dehydroquinate dehydratase, irreversible (EC 4.2.1.10), encoded by g.27747.CDS.1102.
- 3-Dehydroshikimate + H+ + NADPH ⇌ NADP+ + Shikimate in the cytosol. shikimate dehydrogenase (EC 1.1.1.25), encoded by g.27747.CDS.2694.
- ATP + Shikimate → ADP + H+ + Shikimate 5-phosphate in the cytosol. shikimate kinase (EC 2.7.1.71), encoded by 768486.3.564_1.peg.
- Phosphoenolpyruvate + Shikimate 5-phosphate ⇌ 5-O-(1-Carboxyvinyl)-3-phosphoshikimate + phosphate in the cytosol. 3-phosphoshikimate 1-carboxyvinyltransferase (EC 2.5.1.19), encoded by 768486.3.565_6.peg.
- 5-O-(1-Carboxyvinyl)-3-phosphoshikimate → chorismate + phosphate in the cytosol. chorismate synthase (EC 4.2.3.5), encoded by 768486.3.568_9.peg.
- chorismate → Prephenate in the cytosol. chorismate mutase (EC 5.4.99.5), encoded by 768486.3.773_10.peg.
- L-Arogenate + Oxaloacetate ⇌ L-aspartate + Prephenate in the cytosol. L-arogenate:2-oxoglutarate aminotransferase (EC 2.6.1.57), encoded by 768486.3.1361_21.peg or 768486.3.1548_21.peg or 768486.3.1720_21.peg or 768486.3.2490_21.peg.
- H+ + Prephenate → CO2 + H2O + keto-phenylpyruvate in the cytosol. prephenate dehydratase (EC 4.2.1.51), encoded by 768486.3.563_13.peg.
- 2-Oxoglutarate + L-phenylalanine ⇌ L-glutamate + keto-phenylpyruvate in the cytosol. Phenylalanine Transaminase (EC 2.6.1.1, 2.6.1.42, 2.6.1.5, 2.6.1.57, 2.6.1.58, 2.6.1.9), encoded by 768486.3.1361_21.peg or 768486.3.1548_21.peg or 768486.3.1720_21.peg or 768486.3.2490_21.peg.

Genes: 768486.3.773_10.peg, 768486.3.568_9.peg, g.27747.CDS.432, g.27747.CDS.425, g.27747.CDS.1102, 768486.3.1361_21.peg, 768486.3.1548_21.peg, 768486.3.1720_21.peg, 768486.3.2490_21.peg, 768486.3.563_13.peg, 768486.3.565_6.peg, g.27747.CDS.2694, 768486.3.564_1.peg